Pentose phosphate pathway in Cupriavidus metallidurans CH34

Class: Carbohydrate degradation. Proteins placed by automatic annotation (unreviewed entries).

Sub-pathway: D-ribose 5-phosphate from D-ribulose 5-phosphate (non-oxidative stage)
Step 1 of 1: ribose-5-phosphate isomerase (EC 5.3.1.6). Genes: cbbI2 (Rmet_2088, Q1LLK9), cbbI1 (Rmet_1521, Q1LN72)
  aldehydo-D-ribose 5-phosphate = D-ribulose 5-phosphate [RHEA:14657]

Sub-pathway: D-ribulose 5-phosphate from D-glucose 6-phosphate (oxidative stage)
Step 1 of 3: glucose-6-phosphate dehydrogenase (NADP(+)) (EC 1.1.1.49); glucose-6-phosphate dehydrogenase [NAD(P)(+)] (EC 1.1.1.363). Genes: zwf (Rmet_5801, Q1LB16)
  D-glucose 6-phosphate + NADP(+) = 6-phospho-D-glucono-1,5-lactone + NADPH + H(+) [RHEA:15841]
Step 2 of 3: 6-phosphogluconolactonase (EC 3.1.1.31). Genes: pgl (Rmet_5800, Q1LB17)
  6-phospho-D-glucono-1,5-lactone + H2O = 6-phospho-D-gluconate + H(+) [RHEA:12556]
